CTP biosynthesis via de novo pathway in Endocarpon pusillum

Class: Pyrimidine metabolism. Proteins placed by automatic annotation (unreviewed entries).

Sub-pathway: CTP from UDP
Step 2 of 2: CTP synthase (glutamine hydrolyzing) (EC 6.3.4.2). Genes: GJ744_001423 (A0A8H7E8U4)
  UTP + L-glutamine + ATP + H2O = CTP + L-glutamate + ADP + phosphate + 2 H(+) [RHEA:26426]
